Organism: Canis familiaris

Inferred computationally, by protein orthology, from the curated human pathway; names of forms and residue numbers follow that pathway's proteins.

Steps (the source gives no order):

Reaction 1: JMJD6 dimer hydroxylates lysine residues of U2AF2
Inputs: 2 O2 + U2AF2 + 2 2OG
Outputs: 2 CO2 + 5OHK15,276-U2AF2 + 2 SUCCA
Takes place in: nucleoplasm
Catalyst: JMJD6 dimer, peptidyl-lysine 5-dioxygenase activity (active unit: JMJD6)
Where:
  2OG = 2-oxoglutarate(2-)
  5OHK15,276-U2AF2: with (2S,5R)-5-hydroxylysine at 15, (2S,5R)-5-hydroxylysine at 276
  SUCCA = succinate(2-)
  JMJD6 dimer = complex of 2 JMJD6:Fe2+
  JMJD6:Fe2+ = complex of JMJD6, Fe2+
Evidence (PubMed): 20684070, 23303181, 19574390, 17947579, 21060799

Reaction 2: JMJD7 dimer hydroxlates a lysine residue of DRG2
Inputs: 2OG + DRG2:RWDD1 + O2
Outputs: 3OHK21-DRG2:RWDD1 + SUCCA + CO2
Takes place in: cytosol
Catalyst: JMJD7 dimer, peptidyl-lysine 3-dioxygenase activity (active unit: JMJD7) (EC 1.14.11.63)
Where:
  DRG2:RWDD1 = complex of DRG2, RWDD1 (LOC119876628)
  3OHK21-DRG2:RWDD1 = complex of RWDD1 (LOC119876628), 3OHK21-DRG2
  3OHK21-DRG2: with monohydroxylated lysine at 21
  JMJD7 dimer = complex of 2 JMJD7:Fe2+
  JMJD7:Fe2+ = complex of JMJD7, Fe2+
Evidence (PubMed): 29915238, 19819225, 15676025

Reaction 3: RIOX1:Fe2+ hydroxylates a histidine residue of RPL8
Inputs: O2 + 2OG + RPL8
Outputs: CO2 + 3OHH216-RPL8 + SUCCA
Takes place in: nucleoplasm
Catalyst: RIOX1:Fe2+, peptidyl-histidine dioxygenase activity (active unit: RIOX1) (EC 1.14.11.79)
Where:
  3OHH216-RPL8: with modified L-histidine residue at 216
  RIOX1:Fe2+ = complex of RIOX1, Fe2+
Evidence (PubMed): 23103944, 29914368

Reaction 4: JMJD4:Fe2+ hydroxylates a lysine residue of ETF1
Inputs: 2OG + ETF1 + O2
Outputs: SUCCA + 4OHK63-ETF1 + CO2
Takes place in: cytosol
Catalyst: JMJD4:Fe2+, peptidyl-lysine 4-dioxygenase activity (active unit: JMJD4)
Where:
  4OHK63-ETF1: with 4-hydroxy-L-lysine at 63
  JMJD4:Fe2+ = complex of JMJD4, Fe2+
Evidence (PubMed): 24486019

Reaction 5: OGFOD1:Fe2+ hydroxylates a proline residue of RPS23
Inputs: O2 + RPS23 + 2OG
Outputs: CO2 + SUCCA + 3OHP62-RPS23
Takes place in: nucleoplasm
Catalyst: OGFOD1:Fe2+, peptidyl-proline 3-dioxygenase activity (active unit: OGFOD1)
Where:
  3OHP62-RPS23: with (2S,3S)-3-hydroxyproline at 62
  OGFOD1:Fe2+ = complex of OGFOD1, Fe2+
Evidence (PubMed): 25728928, 24550462, 24550463, 24550447

Reaction 6: RIOX2Fe2+ hydroxylates a histidine residue of RPL27A
Inputs: O2 + 2OG + Homologues of RPL27A
Outputs: CO2 + Homologues of 3OHH39-RPL27A + SUCCA
Takes place in: nucleoplasm
Catalyst: RIOX2:Fe2+, peptidyl-histidine dioxygenase activity (active unit: RIOX2) (EC 1.14.11.79)
Where:
  Homologues of RPL27A = any of LOC106559080(1-148), LOC119877482(1-148)
  Homologues of 3OHH39-RPL27A = any of LOC106559080(1-148) {modified L-histidine residue at 39}, LOC119877482(1-148) {modified L-histidine residue at 39}
  RIOX2:Fe2+ = complex of RIOX2, Fe2+
Evidence (PubMed): 23103944, 29914368

Reaction 7: KDM8:Fe2+ hydroxylates an arginine residue of RCCD1
Inputs: 2OG + O2 + RCCD1
Outputs: SUCCA + CO2 + 3OHR141-RCCD1
Takes place in: cytosol
Catalyst: KDM8:Fe2+, peptidyl-arginine 3-dioxygenase activity (active unit: KDM8) (EC 1.14.11.73)
Where:
  3OHR141-RCCD1: with (3R)-3-hydroxy-L-arginine at 141
  KDM8:Fe2+ = complex of KDM8, Fe2+
Evidence (PubMed): 24100311, 22851697, 29563586

Reaction 8: KDM8:Fe2+ hydroxylates an arginine residue of RPS6
Inputs: 2OG + O2 + Homologues of RPS6
Outputs: Homologues of 3OHR147-RPS6 + SUCCA + CO2
Takes place in: cytosol
Catalyst: KDM8:Fe2+, peptidyl-arginine 3-dioxygenase activity (active unit: KDM8) (EC 1.14.11.73)
Where:
  Homologues of RPS6 = any of RPS6, A0A8I3PIQ0
  Homologues of 3OHR147-RPS6 = any of 3OHR147-RPS6, 3OHR147-RPS6 homologue A0A8I3PIQ0
  3OHR147-RPS6: with (3R)-3-hydroxy-L-arginine at 147
  3OHR147-RPS6 homologue A0A8I3PIQ0: with (3R)-3-hydroxy-L-arginine at 147
Evidence (PubMed): 24100311, 22851697, 29563586

Reaction 9: JMJD7 dimer hydroxlates a lysine residue of DRG1
Inputs: 2OG + O2 + DRG1:ZC3H15
Outputs: SUCCA + CO2 + 3OHK22-DRG1:ZC3H15
Takes place in: cytosol
Catalyst: JMJD7 dimer, peptidyl-lysine 3-dioxygenase activity (active unit: JMJD7) (EC 1.14.11.63)
Where:
  DRG1:ZC3H15 = complex of DRG1, ZC3H15
  3OHK22-DRG1:ZC3H15 = complex of ZC3H15, 3OHK22-DRG1
  3OHK22-DRG1: with monohydroxylated lysine at 22
Evidence (PubMed): 29915238, 19819225, 15676025

Members (20): A0A8I3PIQ0, DRG1, DRG2, ETF1, JMJD4, JMJD6, JMJD7, KDM8, LOC106559080, LOC119876628, LOC119877482, OGFOD1, RCCD1, RIOX1, RIOX2, RPL8, RPS23, RPS6, U2AF2, ZC3H15

These steps make up the pathway: Protein hydroxylation
Reactome R-CFA-9629569; GO: protein hydroxylation (GO:0018126)

Part of: Gamma carboxylation, hypusinylation, hydroxylation, and arylsulfatase activation

Evidence (PubMed): 29709390, 27095734, 26152730, 27663420